Organism: Pontibacter mucosus. Proteins placed by automatic annotation (unreviewed entries).

Sub-pathway: lipid IV(A) from (3R)-3-hydroxytetradecanoyl-[acyl-carrier-protein] and UDP-N-acetyl-alpha-D-glucosamine
Step 2 of 6: UDP-3-O-acyl-N-acetylglucosamine deacetylase (EC 3.5.1.108); 3-hydroxyacyl-[acyl-carrier-protein] dehydratase (EC 4.2.1.59). Genes: lpxC (C8N40_11625, A0A2T5Y3I4)
  a UDP-3-O-[(3R)-3-hydroxyacyl]-N-acetyl-alpha-D-glucosamine + H2O = a UDP-3-O-[(3R)-3-hydroxyacyl]-alpha-D-glucosamine + acetate [RHEA:67816]
  a (3R)-hydroxyacyl-[ACP] = a (2E)-enoyl-[ACP] + H2O [RHEA:13097]
Step 6 of 6: tetraacyldisaccharide 4'-kinase (EC 2.7.1.130). Genes: lpxK (C8N40_103205, A0A2T5YLC4)
  a lipid A disaccharide + ATP = a lipid IVA + ADP + H(+) [RHEA:67840]

Pathway: lipid IV(A) biosynthesis (glycolipid biosynthesis) in Pontibacter mucosus.
